1,6-anhydro-N-acetylmuramate degradation in Gluconacetobacter azotocaptans

Class: Amino-sugar metabolism. Proteins placed by automatic annotation (unreviewed entries).

Member: anhydro-N-acetylmuramic acid kinase (EC 2.7.1.170). Genes: anmK (HLH34_06250, A0A7W4JRG8)
  1,6-anhydro-N-acetyl-beta-muramate + ATP + H2O = N-acetyl-D-muramate 6-phosphate + ADP + H(+) [RHEA:24952]
